Fatty Acid Degradation in Pseudoalteromonas tunicata D2
Subsystem of EMBL GEMs Pseudoalteromonas tunicata D2, a genome-scale metabolic model of Pseudoalteromonas tunicata D2. It holds 3 reactions and 4 genes.
The model file names no subsystems; reactions are grouped by the subsystem or pathway that their identifiers have in BiGG, VMH, KEGG or MetaCyc, so a group may be only a fragment of its pathway.

1. Acyl-CoA dehydrogenase (butanoyl-CoA), EC 1.3.99.2
   Crotonoyl-CoA + H+ + NADH → Butanoyl-CoA + NAD+  (cytosol)
   Genes: WP_009837237.1 or WP_009839914.1

2. Acyl-CoA dehydrogenase (hexanoyl-CoA), EC 1.3.1.44
   H+ + Trans-Hex-2-enoyl-CoA + NADH → Hexanoyl-CoA (n-C6:0CoA) + NAD+  (cytosol)
   Genes: WP_009837237.1 or WP_009839914.1 or WP_040644188.1

3. Fatty acid  CoA ligase  tetradecanoate
   ATP + CoA + Tetradecanoate (n-C14:0) → AMP + Diphosphate + Tetradecanoyl-CoA (n-C14:0CoA)  (cytosol)
   Genes: WP_009837243.1